# Exopolysaccharide biosynthesis - Allobranchiibius sp. GilTou73
KEGG pathway alx00543
Organism: Allobranchiibius sp. GilTou73 (Prokaryotes > Bacteria > Actinomycetota > Allobranchiibius)
The steps and any description are KEGG's general ones. This genome's genes are matched to them by orthology.
Class: Metabolism > Glycan biosynthesis and metabolism

Extracellular polysaccharides or exopolysaccharides (EPS) are diverse macromolecules synthesized by microorganisms and secreted into the surrounding environment. Major parts of biofilms for bacterial communities are formed by exopolysaccharides, such as colonic acid, alginate, Psl polysaccharide, poly-N-acetyl-glucosamine and vibrio polysaccharide. Other examples of EPSs include amylovoran and stewartan in plant-pathogenic bacteria, as well as industrially used xanthan.

## Genes
- LVQ62_08605: undecaprenyl/decaprenyl-phosphate alpha-N-acetylglucosaminyl 1-phosphate transferase [K02851; EC 2.7.8.33, 2.7.8.35]
- cysE (LVQ62_02290): serine O-acetyltransferase [K00640; EC 2.3.1.30]
- LVQ62_07425: hypothetical protein [K00640; EC 2.3.1.30]
- LVQ62_07905: glycosyl transferase [K13658; EC 2.4.1.251]
